MapMan bin: Cytoskeleton organisation > actin and tubulin folding > CCT chaperonin folding complex > subunit theta (CCT8)
Species: Salvia bowleyana
Database: MapMan bin assignment (PLAZA 5.0)
Identifier: 20.3.1.8
Parent bin: Cytoskeleton organisation > actin and tubulin folding > CCT chaperonin folding complex

Genes assigned to this bin (2):
- SalBow8G1634
- SalBow1G8202
